Organism: Agromyces kandeliae. Proteins placed by automatic annotation (unreviewed entries).

Sub-pathway: N-formimidoyl-L-glutamate from L-histidine
Step 1 of 3: histidine ammonia-lyase (EC 4.3.1.3). Genes: hutH (GJR97_04365, A0A6L5R0K4)
  L-histidine = trans-urocanate + NH4(+) [RHEA:21232]
Step 2 of 3: urocanate hydratase (EC 4.2.1.49). Genes: hutU (GJR97_04375, A0A6L5QYZ2)
  4-imidazolone-5-propanoate = trans-urocanate + H2O [RHEA:13101]
Step 3 of 3: imidazolonepropionase (EC 3.5.2.7). Genes: hutI (GJR97_04380, A0A6L5QYX5)
  4-imidazolone-5-propanoate + H2O = N-formimidoyl-L-glutamate [RHEA:23660]

Pathway: L-histidine degradation into L-glutamate (amino-acid degradation) in Agromyces kandeliae.
